Glycogen biosynthesis in Caballeronia humi

Class: Glycan biosynthesis. Proteins placed by automatic annotation (unreviewed entries).

Member: glucose-1-phosphate adenylyltransferase (EC 2.7.7.27). Genes: glgC (AWB65_02114, A0A158GK15)
  alpha-D-glucose 1-phosphate + ATP + H(+) = ADP-alpha-D-glucose + diphosphate [RHEA:12120]
Member: starch synthase (EC 2.4.1.21). Genes: glgA (AWB65_02115, A0A158GLJ6), glgA (AWB65_02908, A0A158H4B6)
  [(1->4)-alpha-D-glucosyl](n) + ADP-alpha-D-glucose = [(1->4)-alpha-D-glucosyl](n+1) + ADP + H(+) [RHEA:18189]
Other members. Genes: glgB (AWB65_02905, A0A158H4A8)
